Organism: Paenibacillus glacialis. Proteins placed by automatic annotation (unreviewed entries).

Member: ethanolamine ammonia-lyase (EC 4.3.1.7). Genes: eutB (PGLA_19775, A0A168HMM8), eutC (PGLA_19780, A0A168HMP3)
  ethanolamine = acetaldehyde + NH4(+) [RHEA:15313]

Pathway: ethanolamine degradation (amine and polyamine degradation) in Paenibacillus glacialis.
